Phytohormone action > auxin
Asparagus officinalis, MapMan bin assignment (PLAZA 5.0)

Identifier: 11.2
Parent bin: Phytohormone action
Child terms with annotated genes: Phytohormone action > auxin > biosynthesis (13); Phytohormone action > auxin > perception and signal transduction (32); Phytohormone action > auxin > conjugation and degradation (1); Phytohormone action > auxin > transport (24)

Phytohormone action > auxin > biosynthesis (13):
- evm.TU.AsparagusV1_04.273.V1.1
- evm.TU.AsparagusV1_01.690.V1.1
- evm.TU.AsparagusV1_08.665.V1.1
- evm.TU.AsparagusV1_07.1910.V1.1
- evm.TU.AsparagusV1_09.284.V1.1
- evm.TU.AsparagusV1_04.275.V1.1
- evm.TU.AsparagusV1_03.2909.V1.1
- evm.TU.AsparagusV1_10.1858.V1.1
- evm.TU.AsparagusV1_08.1148.V1.1
- evm.TU.AsparagusV1_01.1621.V1.1
- evm.TU.AsparagusV1_06.569.V1.1
- evm.TU.AsparagusV1_09.282.V1.1
- evm.TU.AsparagusV1_04.274.V1.1

Phytohormone action > auxin > perception and signal transduction (32):
- evm.TU.AsparagusV1_07.3214.V1.1
- evm.TU.AsparagusV1_02.2265.V1.1
- evm.TU.AsparagusV1_01.284.V1.1
- evm.TU.AsparagusV1_08.115.V1.1
- evm.TU.AsparagusV1_03.3122.V1.1
- evm.TU.AsparagusV1_03.582.V1.1
- evm.TU.AsparagusV1_05.2687.V1.1
- evm.TU.AsparagusV1_03.845.V1.1
- evm.TU.AsparagusV1_08.2042.V1.1
- evm.TU.AsparagusV1_08.1571.V1.1
- evm.TU.AsparagusV1_05.1898.V1.1
- evm.TU.AsparagusV1_01.717.V1.1
- evm.TU.AsparagusV1_07.1069.V1.1
- evm.TU.AsparagusV1_07.1830.V1.1
- evm.TU.AsparagusV1_03.3028.V1.1
- evm.TU.AsparagusV1_06.1943.V1.1
- evm.TU.AsparagusV1_08.642.V1.1
- evm.TU.AsparagusV1_01.106.V1.1
- evm.TU.AsparagusV1_01.1154.V1.1
- evm.TU.AsparagusV1_05.2502.V1.1
- evm.TU.AsparagusV1_09.1456.V1.1
- evm.TU.AsparagusV1_08.9.V1.1
- evm.TU.AsparagusV1_01.2153.V1.1
- evm.TU.AsparagusV1_01.459.V1.1
- evm.TU.AsparagusV1_05.3276.V1.1
- evm.TU.AsparagusV1_07.3197.V1.1
- evm.TU.AsparagusV1_05.132.V1.1
- evm.TU.AsparagusV1_10.434.V1.1
- evm.TU.AsparagusV1_01.131.V1.1
- evm.TU.AsparagusV1_07.2576.V1.1
- evm.TU.AsparagusV1_09.305.V1.1
- evm.TU.AsparagusV1_01.1131.V1.1

Phytohormone action > auxin > conjugation and degradation (1):
evm.TU.AsparagusV1_01.3374.V1.1

Phytohormone action > auxin > transport (24):
evm.TU.AsparagusV1_01.197.V1.1 evm.TU.AsparagusV1_01.2882.V1.1 evm.TU.AsparagusV1_02.1316.V1.1 evm.TU.AsparagusV1_03.3005.V1.1 evm.TU.AsparagusV1_03.96.V1.1 evm.TU.AsparagusV1_04.1365.V1.1 evm.TU.AsparagusV1_04.3486.V1.1 evm.TU.AsparagusV1_04.423.V1.1 evm.TU.AsparagusV1_04.424.V1.1 evm.TU.AsparagusV1_05.1475.V1.1 evm.TU.AsparagusV1_05.2398.V1.1 evm.TU.AsparagusV1_05.3518.V1.1 evm.TU.AsparagusV1_06.685.V1.1 evm.TU.AsparagusV1_07.2403.V1.1 evm.TU.AsparagusV1_07.755.V1.1 evm.TU.AsparagusV1_08.1374.V1.1 evm.TU.AsparagusV1_08.2896.V1.1 evm.TU.AsparagusV1_10.513.V1.1 evm.TU.AsparagusV1_10.515.V1.1 evm.TU.AsparagusV1_Unassigned.1081.V1.1 evm.TU.AsparagusV1_Unassigned.1174.V1.1 evm.TU.AsparagusV1_Unassigned.257.V1.1 evm.TU.AsparagusV1_Unassigned.804.V1.1 evm.TU.AsparagusV1_Unassigned.851.V1.1
